One subsystem of EMBL GEMs Actinomadura oligospora ATCC 43269, a genome-scale metabolic model of Actinomadura oligospora ATCC 43269: 6 reactions and 10 genes.
The model file names no subsystems; reactions are grouped by the subsystem or pathway that their identifiers have in BiGG, VMH, KEGG or MetaCyc, so a group may be only a fragment of its pathway.

reaction | equation | compartment | EC | gene rule | PMID
BMNMSHS | Mycothiol (reduced) + Bimane -> 2 H+ + Bimane conjugated mycothiol (mtb) | cytosol | - | - | -
Cys-1D-myo-inositol 2-deoxy-D-glucopyranoside synthase | ATP + L-Cysteine + 1D-myo-inositol 2-deoxy-D-glucopyranoside -> AMP + 2 H+ + Diphosphate + Cys-1D-myo-inositol 2-deoxy-D-glucopyranoside | cytosol | - | WP_026413001.1 | -
CYTBD2 | 2 H+ [cytosol] + Menaquinol 8 [cytosol] + 0.5 O2 [cytosol] -> H2O [cytosol] + Menaquinone 8 [cytosol] + 2 H+ [extracellular space] | several | - | WP_026413808.1 and WP_026413809.1 and WP_034486038.1 and WP_051467933.1 | -
Formyl coa hydrolase | Formyl-CoA + H2O -> Coenzyme A + Formate + H+ | cytosol | 3.1.2.10 | WP_026413851.1 | -
Peroxidase (multiple substrates) | Hydrogen peroxide + Methanol -> Formaldehyde + 2 H2O | cytosol | 1.11.1.7 | WP_034482758.1 | -
Aldehyde dehydrogenase  formaldehyde  NAD | Formaldehyde + H2O + Nicotinamide adenine dinucleotide -> Formate + 2 H+ + Nicotinamide adenine dinucleotide - reduced | cytosol | 1.2.1.46 | WP_026414029.1 or WP_026415126.1 or WP_026415362.1 | -

Genes: WP_026414029.1, WP_026415126.1, WP_026415362.1, WP_026413001.1, WP_026413808.1, WP_026413809.1, WP_034486038.1, WP_051467933.1, WP_026413851.1, WP_034482758.1

Subsystem: Redox Metabolism